# Streptomycin biosynthesis - Tunturiibacter empetritectus
KEGG pathway temp00521
Organism: Tunturiibacter empetritectus (Prokaryotes > Bacteria > Acidobacteriota > Tunturiibacter)
The steps and any description are KEGG's general ones. This genome's genes are matched to them by orthology.
Only part of this genome's gene assignments is listed here.
Class: Metabolism > Biosynthesis of other secondary metabolites

Streptomycin is an aminocyclitol-aminoglycoside antibiotic produced by Streptomyces griseus. Streptomycin consists of aminocyclitol (streptidine), 6-deoxyhexose (streptose), and N-methyl-L-glucosamine moieties, which are formed by independent biosynthetic pathways. All of the moieties are derived from D-glucose. The streptidine moiety is synthesized via myo-inositol, which is then oxidized at C-1 and transaminated to give scyllo-inosamine. After phosphorylation, the compound is transamidinated by arginine. The same procedure is repeated at the C-3 position. The streptose moiety is made from D-glucose via a dTDP-glucose pathway. The exact biosynthetic route for the N-methyl-L-glucosamine moiety is unknown, though the biosynthetic gene cluster have been proposed.

## dTDP-L-Rha biosynthesis, Glc-1P => dTDP-L-Rha (module M00793, complete in this genome)
Step 1: D-Glucose 1-phosphate => dTDP-glucose. dTTP + D-Glucose 1-phosphate <=> Diphosphate + dTDP-glucose (R02328, EC 2.7.7.24). Catalysed by glucose-1-phosphate thymidylyltransferase: rfbA (RBB75_05130).
Step 2: dTDP-glucose => dTDP-4-oxo-6-deoxy-D-glucose. Reaction R06513.
Step 3: dTDP-4-oxo-6-deoxy-D-glucose <=> dTDP-4-dehydro-beta-L-rhamnose (R06514, EC 5.1.3.13). Catalysed by dTDP-4-dehydrorhamnose 3,5-epimerase: rfbC (RBB75_05115).
Step 4: dTDP-4-dehydro-beta-L-rhamnose => dTDP-L-rhamnose. dTDP-L-rhamnose + NADP+ <=> dTDP-4-dehydro-beta-L-rhamnose + NADPH + H+ (R02777, EC 1.1.1.133). Catalysed by dTDP-4-dehydrorhamnose reductase: rfbD (RBB75_05125).

## Further reactions
* D-Glucose 1-phosphate <=> D-Glucose 6-phosphate (R08639, EC 5.4.2.2). Catalysed by phosphoglucomutase: pgm (RBB75_16290).
* D-Glucose => D-Glucose 6-phosphate. ATP + D-Glucose <=> ADP + D-Glucose 6-phosphate (R00299, EC 2.7.1.2). Catalysed by glucokinase: glk (RBB75_10305); glucokinase: RBB75_06595.

## Modules complete in this genome
* dTDP-L-Rha biosynthesis, Glc-1P => dTDP-L-Rha (M00793)
